Organism: Galdieria sulphuraria
Source: MapMan bin assignment (Mercator4 X4, Ensembl Plants 39)

Genes assigned to this bin (3):
- Gasu_41770 (bile acid:Na+ symporter, BASS family)
- Gasu_16970 (bile acid:Na+ symporter, BASS family)
- Gasu_41560 (bile acid:Na+ symporter, BASS family)

MapMan bin: Solute transport > carrier-mediated transport > BART superfamily > BASS family > BAT 2-keto acid transporter
Identifier: 24.2.5.1.1
Parent bin: Solute transport > carrier-mediated transport > BART superfamily > BASS family
